Gluconeogenesis in Plasmodium cynomolgi strain B

Class: Carbohydrate biosynthesis. Proteins placed by automatic annotation (unreviewed entries).

Member: triose-phosphate isomerase (EC 5.3.1.1). Genes: PCYB_083100 (K6USG8), PCYB_127520 (K6VFV5)
  D-glyceraldehyde 3-phosphate = dihydroxyacetone phosphate [RHEA:18585]
Member: phosphoenolpyruvate carboxykinase (ATP) (EC 4.1.1.49). Genes: PCYB_122090 (K6UE31)
  oxaloacetate + ATP = phosphoenolpyruvate + ADP + CO2 [RHEA:18617]
